Integrated stress response (ISR) signaling pathway - Malassezia globosa
KEGG pathway mgl04156
Organism: Malassezia globosa (Eukaryotes > Fungi > Basidiomycetes > Malasseziomycetes)
Derived from the reference map by orthology, which does not show that the pathway is active here.
Class: Cellular Processes > Cell growth and death

Genes:
MGL_2666: hypothetical protein [K09490; EC 5.6.1.10]
MGL_2080: hypothetical protein [K16196; EC 2.7.11.1]
MGL_2013: hypothetical protein [K08341]
MGL_1335: hypothetical protein [K04079]
MGL_1270: hypothetical protein [K23010; EC 3.4.24.-]
MGL_4002: hypothetical protein [K08675; EC 3.4.21.53]
MGL_3732: hypothetical protein [K03237]
MGL_1704: hypothetical protein [K03238]
MGL_3841: hypothetical protein [K03242]
MGL_1363: hypothetical protein [K03239]
MGL_0672: hypothetical protein [K03754]
MGL_3992: hypothetical protein [K03241]
MGL_0019: hypothetical protein [K03680]
MGL_4182: hypothetical protein [K03240]
MGL_1096: hypothetical protein [K06269; EC 3.1.3.16]
MGL_1853: hypothetical protein [K06269; EC 3.1.3.16]
MGL_3087: hypothetical protein [K04043]
MGL_1502: hypothetical protein [K04077; EC 5.6.1.7]
MGL_2920: hypothetical protein [K07203; EC 2.7.11.1]
MGL_3387: hypothetical protein [K07204]
MGL_2812: hypothetical protein [K08266]
MGL_2194: hypothetical protein [K11137]
MGL_2167: hypothetical protein [K20403]
MGL_2101: hypothetical protein [K07232; EC 4.3.2.7]
